MapMan bin: Cell wall organisation > pectin > modification and degradation
Species: Lupinus albus
Database: MapMan bin assignment (PLAZA 5.0)
Identifier: 21.3.5
Parent bin: Cell wall organisation > pectin
Child terms with annotated genes: Cell wall organisation > pectin > modification and degradation > polygalacturonase activities (14); Cell wall organisation > pectin > modification and degradation > pectate lyase (36); Cell wall organisation > pectin > modification and degradation > pectin acetylesterase (11)

Cell wall organisation > pectin > modification and degradation > polygalacturonase activities (14):
Lalb_Chr02g0158851, Lalb_Chr03g0024241, Lalb_Chr05g0216651, Lalb_Chr05g0216891, Lalb_Chr05g0228171, Lalb_Chr08g0236421, Lalb_Chr15g0083751, Lalb_Chr15g0083761, Lalb_Chr16g0382301, Lalb_Chr18g0052081, Lalb_Chr18g0052091, Lalb_Chr20g0107961, Lalb_Chr21g0316441, Lalb_Chr25g0283001

Cell wall organisation > pectin > modification and degradation > pectate lyase (36):
- Lalb_Chr00c33g0408391
- Lalb_Chr00c33g0408411
- Lalb_Chr01g0010821
- Lalb_Chr02g0146171
- Lalb_Chr02g0158071
- Lalb_Chr03g0036661
- Lalb_Chr03g0038501
- Lalb_Chr03g0038521
- Lalb_Chr03g0038541
- Lalb_Chr03g0038551
- Lalb_Chr03g0038561
- Lalb_Chr03g0038571
- Lalb_Chr03g0041931
- Lalb_Chr06g0166261
- Lalb_Chr06g0175471
- Lalb_Chr07g0177111
- Lalb_Chr07g0177891
- Lalb_Chr07g0183181
- Lalb_Chr07g0193941
- Lalb_Chr08g0230821
- Lalb_Chr08g0231601
- Lalb_Chr09g0335461
- Lalb_Chr10g0098001
- Lalb_Chr11g0069781
- Lalb_Chr11g0075561
- Lalb_Chr12g0202041
- Lalb_Chr12g0209601
- Lalb_Chr17g0340401
- Lalb_Chr19g0125501
- Lalb_Chr19g0128771
- Lalb_Chr20g0112541
- Lalb_Chr20g0118871
- Lalb_Chr21g0309061
- Lalb_Chr21g0318961
- Lalb_Chr23g0276841
- Lalb_Chr23g0276881

Cell wall organisation > pectin > modification and degradation > pectin acetylesterase (11):
Lalb_Chr09g0334401 Lalb_Chr06g0161171 Lalb_Chr02g0147251 Lalb_Chr02g0141091 Lalb_Chr09g0325121 Lalb_Chr03g0042171 Lalb_Chr09g0334411 Lalb_Chr12g0200471 Lalb_Chr05g0215281 Lalb_Chr18g0046311 Lalb_Chr02g0147451
